One subsystem of EMBL GEMs Acetobacter nitrogenifigens DSM 23921 LMG 23498, a genome-scale metabolic model of Acetobacter nitrogenifigens DSM 23921 LMG 23498: 18 reactions and 25 genes.
The model file names no subsystems; reactions are grouped by the subsystem or pathway that their identifiers have in BiGG, VMH, KEGG or MetaCyc, so a group may be only a fragment of its pathway.

reaction | equation | compartment | EC | gene rule | PMID
Cytochrome oxidase bd (ubiquinol-8: 2 protons) (periplasm) | 2 H+ [cytosol] + 0.5 O2 [cytosol] + Ubiquinol-8 [cytosol] => H2O [cytosol] + Ubiquinone-8 [cytosol] + 2 H+ [periplasm] | several | - | WP_026397700.1 and WP_051292159.1 | -
Cytochrome oxidase bo3 (ubiquinol-8: 2.5 protons) | 2.5 H+ [cytosol] + 0.5 O2 [cytosol] + Ubiquinol-8 [cytosol] => H2O [cytosol] + Ubiquinone-8 [cytosol] + 2.5 H+ [extracellular space] | several | - | WP_026396822.1 and WP_026396823.1 and WP_026396824.1 and WP_026396825.1 | -
Cytochrome oxidase bo3 (ubiquinol-8: 4 protons) (periplasm) | 4 H+ [cytosol] + 0.5 O2 [cytosol] + Ubiquinol-8 [cytosol] => H2O [cytosol] + Ubiquinone-8 [cytosol] + 4 H+ [periplasm] | several | - | WP_026396822.1 and WP_026396823.1 and WP_026396824.1 and WP_026396825.1 | -
Glycerol-3-phosphate dehydrogenase (ubiquinone-8) | Glycerol 3-phosphate + Ubiquinone-8 => Dihydroxyacetone phosphate + Ubiquinol-8 | cytosol | - | WP_026397838.1 | -
Glucose dehydrogenase (ubiquinone-8 as acceptor) | Ubiquinone-8 [cytosol] + D-Glucose [extracellular space] + H2O [extracellular space] => Ubiquinol-8 [cytosol] + D-Gluconate [extracellular space] + H+ [extracellular space] | several | - | WP_035376317.1 | -
Glucose dehydrogenase (ubiquinone-8 as acceptor) (periplasm) | Ubiquinone-8 [cytosol] + D-Glucose [periplasm] + H2O [periplasm] => Ubiquinol-8 [cytosol] + D-Gluconate [periplasm] + H+ [periplasm] | several | - | WP_026398733.1 or WP_035376317.1 | -
D-lactate dehydrogenase | D-Lactate + Ubiquinone-8 => Pyruvate + Ubiquinol-8 | cytosol | - | WP_026397014.1 | -
L-Lactate dehydrogenase (ubiquinone) | L-Lactate + Ubiquinone-8 => Pyruvate + Ubiquinol-8 | cytosol | 1.1.2.3 | WP_026397689.1 | -
NADH dehydrogenase (ubiquinone-8 ) | H+ + NADH + Ubiquinone-8 => NAD+ + Ubiquinol-8 | cytosol | - | WP_026398674.1 | -
NADH dehydrogenase (demethylmenaquinone-8 & 0 protons) | 2-Demethylmenaquinone 8 + H+ + NADH => 2-Demethylmenaquinol 8 + NAD+ | cytosol | - | WP_026398674.1 | -
NADPH Quinone Reductase (Ubiquinone-8) | H+ + NADPH + Ubiquinone-8 => NADP+ + Ubiquinol-8 | cytosol | - | WP_026397661.1 or WP_035376750.1 | -
NAD transhydrogenase | NAD+ + NADPH => NADH + NADP+ | cytosol | 1.6.1.3 | WP_026396727.1 or (WP_026398143.1 and WP_026398144.1 and WP_026398145.1) | -
QRr | H+ + NADPH + Ubiquinone => NADP+ + Ubiquinol | cytosol | - | WP_026397801.1 | -
Thioredoxin reductase (NADPH) | H+ + NADPH + Oxidized thioredoxin => NADP+ + Reduced thioredoxin | cytosol | 1.8.1.9 | WP_026396779.1 or WP_026397350.1 or WP_026397977.1 or WP_026398597.1 or (WP_026396779.1 and WP_026397098.1) or (WP_026396779.1 and WP_026397350.1) | -
L-Lactate dehydrogenase (menaquinone) | L-Lactate + Menaquinone 8 => Menaquinol 8 + Pyruvate | cytosol | 1.1.2.3 | WP_026397689.1 | -
Tetrathionate Dehydrogenase menaquinone 8  periplasm | Menaquinol 8 [cytosol] + Tetrathionate [periplasm] => Menaquinone 8 [cytosol] + 2 H+ [periplasm] + 2 Thiosulfate [periplasm] | several | - | - | -
NADH dehydrogenase (menaquinone-8 & 0 protons) | H+ + Menaquinone 8 + NADH => Menaquinol 8 + NAD+ | cytosol | - | WP_026398316.1 or WP_026398674.1 | -
NADPH Quinone Reductase (Menaquinone-8) | H+ + Menaquinone 8 + NADPH => Menaquinol 8 + NADP+ | cytosol | - | WP_026398316.1 | -

Genes: WP_026397700.1, WP_051292159.1, WP_026396822.1, WP_026396823.1, WP_026396824.1, WP_026396825.1, WP_026397838.1, WP_035376317.1, WP_026398733.1, WP_026397014.1, WP_026397689.1, WP_026398316.1, WP_026398674.1, WP_026397661.1, WP_035376750.1, WP_026396727.1, WP_026398143.1, WP_026398144.1, WP_026398145.1, WP_026397801.1, WP_026396779.1, WP_026397350.1, WP_026397977.1, WP_026398597.1, WP_026397098.1

Subsystem: Oxidative Phosphorylation